FAD biosynthesis in Heyndrickxia oleronia

Class: Cofactor biosynthesis. Proteins placed by automatic annotation (unreviewed entries).

Sub-pathway: FAD from FMN
Step 1 of 1: FAD synthase (EC 2.7.7.2); riboflavin kinase (EC 2.7.1.26). Genes: BWZ43_00145 (A0A8E2IBQ4)
  FMN + ATP + H(+) = FAD + diphosphate [RHEA:17237]
  riboflavin + ATP = FMN + ADP + H(+) [RHEA:14357]
